Organism: Mycolicibacterium thermoresistibile ATCC 19527. Proteins placed by automatic annotation (unreviewed entries).

Sub-pathway: L-seryl-tRNA(Sec) from L-serine and tRNA(Sec)
Step 1 of 1: serine--tRNA ligase (EC 6.1.1.11). Genes: serS (KEK_06685, G7CEC3)
  tRNA(Sec) + L-serine + ATP = L-seryl-tRNA(Sec) + AMP + diphosphate + H(+) [RHEA:42580]
  tRNA(Ser) + L-serine + ATP = L-seryl-tRNA(Ser) + AMP + diphosphate + H(+) [RHEA:12292]

Pathway: selenocysteinyl-tRNA(Sec) biosynthesis (aminoacyl-trna biosynthesis) in Mycolicibacterium thermoresistibile ATCC 19527.
